Organism: Arabidopsis thaliana

Receptors in cell-cell communication lists:
- LLG3 (GPI-anchored protein LLG3): listed by PlantPhoneDB; from STRING

Ligand: AT5G05110